EMBL GEMs Zimmermannella bifida NBRC 103089: Transport, Outer Membrane
Organism: Zimmermannella bifida NBRC 103089
7 reactions.
The model file names no subsystems; reactions are grouped by the subsystem or pathway that their identifiers have in BiGG, VMH, KEGG or MetaCyc, so a group may be only a fragment of its pathway.

- Arsenate [extracellular space] <-> Arsenate [periplasm]. Arsenate transporter (extracellular to periplasm), no gene assigned.
- Dodecanoate (n-C12:0) [extracellular space] -> Dodecanoate (n-C12:0) [periplasm]. Fatty acid (dodecanoate) transport via facilitated irreversible diffusion (extracellular to periplasm), no gene assigned.
- Hexadecenoate (n-C16:1) [extracellular space] -> Hexadecenoate (n-C16:1) [periplasm]. Hexadecenoate transport via facilitated irreversible diffusion (extracellular to periplasm), no gene assigned.
- Protoheme [periplasm] -> Protoheme [extracellular space]. Protoheme transport irreversible out via diffusion (periplasm to extracellular), no gene assigned.
- H+ [periplasm] + Salmochelin-S4-Fe-III [extracellular space] -> H+ [cytosol] + Salmochelin-S4-Fe-III [periplasm]. Salmochelin S4 Fe III transport via ton system extracellular, no gene assigned.
- Tetradecanoate (n-C14:0) [extracellular space] -> Tetradecanoate (n-C14:0) [periplasm]. Tetradecanoate transport via facilitated irreversible diffusion (extracellular to periplasm), no gene assigned.
- Tetradecenoate (n-C14:1) [extracellular space] -> Tetradecenoate (n-C14:1) [periplasm]. Tetradecenoate transport via facilitated irreversible diffusion (extracellular to periplasm), no gene assigned.